Organism: Rattus norvegicus (translated from human by orthology)
Evidence: text mining, prediction, high-throughput screens or automatic expansion of pathway diagrams; not curated as such by hand

Text-mined or predicted regulation:
- Transcription factors without a cited paper, each regulates transcription of [this gene product]: A6IHU9, E2f4, Egr1, Fos, Foxa1, Gata2, Gata3, Hnf4a, Mitf, Tfap2c [PAZAR, DoRothEA confidence D]; Foxj2 [ReMap, DoRothEA confidence D]

Target: Snx4
Identifier: A0A8I6AAD8